A KEGG organism pathway
Organism: Megasphaera elsdenii (Prokaryotes > Bacteria > other Bacillota > Megasphaera)
Projected from a reference pathway through KEGG orthologs, so not all of it need apply to this organism.

## Reaction sequence 1
1. L-Glutamine => Carbamoyl phosphate. 2 ATP + L-Glutamine + HCO3- + H2O <=> 2 ADP + Orthophosphate + L-Glutamate + Carbamoyl phosphate (R00575, EC 6.3.5.5). Catalysed by carbamoyl-phosphate synthase large subunit: MELS_0849; carbamoyl-phosphate synthase small subunit: MELS_0848.
2. Carbamoyl phosphate => N-Carbamoyl-L-aspartate. Carbamoyl phosphate + L-Aspartate <=> Orthophosphate + N-Carbamoyl-L-aspartate (R01397, EC 2.1.3.2). Catalysed by aspartate carbamoyltransferase catalytic subunit: MELS_0846.
3. N-Carbamoyl-L-aspartate <=> (S)-Dihydroorotate. (S)-Dihydroorotate + H2O <=> N-Carbamoyl-L-aspartate (R01993, EC 3.5.2.3). Catalysed by dihydroorotase: MELS_0681, MELS_0847.
4. (S)-Dihydroorotate <=> Orotate. (S)-Dihydroorotate + NAD+ <=> Orotate + H+ + NADH (R01869, EC 1.3.1.14). Catalysed by dihydroorotate dehydrogenase electron transfer subunit: MELS_1861; dihydroorotate dehydrogenase (NAD+) catalytic subunit: MELS_1860.
5. Orotate + 5-Phospho-alpha-D-ribose 1-diphosphate <=> Orotidine 5'-phosphate. Orotidine 5'-phosphate + Diphosphate <=> Orotate + 5-Phospho-alpha-D-ribose 1-diphosphate (R01870, EC 2.4.2.10). Catalysed by orotate phosphoribosyltransferase: MELS_0843.
6. Orotidine 5'-phosphate => UMP. Orotidine 5'-phosphate <=> UMP + CO2 (R00965, EC 4.1.1.23). Catalysed by orotidine-5'-phosphate decarboxylase: MELS_0842.

## Reaction sequence 2 (genes listed for only part of it)
1. UDP => dUDP. dUDP + Thioredoxin disulfide + H2O <=> Thioredoxin + UDP (R02018, EC 1.17.4.1). Catalysed by ribonucleoside-diphosphate reductase alpha chain: MELS_0902.
2. dUDP <=> dUTP. Reaction R02331. No gene is listed for this step.
3. dUTP => dUMP. dUTP + H2O <=> dUMP + Diphosphate (R02100, EC 3.6.1.23). Catalysed by dUTP diphosphatase: MELS_1948, MELS_2025.
4. dUMP => dTMP. dUMP + 5,10-Methylenetetrahydrofolate <=> Dihydrofolate + dTMP (R02101, EC 2.1.1.45). Catalysed by thymidylate synthase: MELS_1411.
5. dTMP => dTDP. ATP + dTMP <=> ADP + dTDP (R02094, EC 2.7.4.9). Catalysed by dTMP kinase: MELS_0392.
6. dTDP <=> dTTP. Reaction R02093. No gene is listed for this step.

## Reaction sequence 3 (genes listed for only part of it)
1. UMP <=> UDP. ATP + UMP <=> ADP + UDP (R00158, EC 2.7.4.22). Catalysed by uridylate kinase: MELS_1804.
2. UDP <=> UTP. Reaction R00156. No gene is listed for this step.
3. UTP => CTP. ATP + UTP + Ammonia <=> ADP + Orthophosphate + CTP (R00571, EC 6.3.4.2). Catalysed by CTP synthase: MELS_0158. Alternatively: ATP + UTP + L-Glutamine + H2O <=> ADP + Orthophosphate + CTP + L-Glutamate (R00573, EC 6.3.4.2). Catalysed by CTP synthase: MELS_0158.
4. CTP <=> CDP. Reaction R00570. No gene is listed for this step.

## Further reactions
* 5,6-Dihydrouracil <=> 3-Ureidopropionate. 5,6-Dihydrouracil + H2O <=> 3-Ureidopropionate (R02269, EC 3.5.2.2). Catalysed by dihydropyrimidinase: MELS_0606.
* (R)-5,6-Dihydrothymine <=> (R)-3-Ureidoisobutyrate. (R)-5,6-Dihydrothymine + H2O <=> (R)-3-Ureidoisobutyrate (R03055, EC 3.5.2.2). Catalysed by dihydropyrimidinase: MELS_0606.
* Uracil => UMP. UMP + Diphosphate <=> Uracil + 5-Phospho-alpha-D-ribose 1-diphosphate (R00966, EC 2.4.2.9). Catalysed by uracil phosphoribosyltransferase: MELS_2191; pyrimidine operon attenuation protein / uracil phosphoribosyltransferase: MELS_0897.
* UMP => Uridine. UMP + H2O <=> Uridine + Orthophosphate (R00963, EC 3.1.3.5). Catalysed by 5'-nucleotidase: MELS_0062; 5'/3'-nucleotidase: MELS_0018; 5'-nucleotidase / UDP-sugar diphosphatase: MELS_1727.
* Uridine => UMP. ATP + Uridine <=> ADP + UMP (R00964, EC 2.7.1.48). Catalysed by uridine kinase: MELS_1225.
* Uridine => UMP. UTP + Uridine <=> UDP + UMP (R00967). Catalysed by uridine kinase: MELS_1225.
* Uridine => UMP. GTP + Uridine <=> GDP + UMP (R00968, EC 2.7.1.48). Catalysed by uridine kinase: MELS_1225.
* Uridine => UMP. ITP + Uridine <=> IDP + UMP (R00970). Catalysed by uridine kinase: MELS_1225.
* Uridine <=> Uracil. Uridine + Orthophosphate <=> Uracil + alpha-D-Ribose 1-phosphate (R01876, EC 2.4.2.2). Catalysed by pyrimidine-nucleoside phosphorylase: MELS_2022.
* Uridine => UMP. dGTP + Uridine <=> dGDP + UMP (R01880). Catalysed by uridine kinase: MELS_1225.
* Uridine => UMP. dTTP + Uridine <=> dTDP + UMP (R02097). Catalysed by uridine kinase: MELS_1225.
* Uridine => UMP. dCTP + Uridine <=> dCDP + UMP (R02327). Catalysed by uridine kinase: MELS_1225.
* Uridine => UMP. dUTP + Uridine <=> dUDP + UMP (R02332). Catalysed by uridine kinase: MELS_1225.
* dUMP => dUDP. ATP + dUMP <=> ADP + dUDP (R02098, EC 2.7.4.9). Catalysed by dTMP kinase: MELS_0392.
* dUMP => Deoxyuridine. dUMP + H2O <=> Deoxyuridine + Orthophosphate (R02102, EC 3.1.3.5). Catalysed by 5'-nucleotidase: MELS_0062; 5'/3'-nucleotidase: MELS_0018; 5'-nucleotidase / UDP-sugar diphosphatase: MELS_1727.
* Deoxyuridine <=> Uracil. Deoxyuridine + Orthophosphate <=> Uracil + 2-Deoxy-D-ribose 1-phosphate (R02484, EC 2.4.2.2). Catalysed by pyrimidine-nucleoside phosphorylase: MELS_2022.
* dTMP => Thymidine. dTMP + H2O <=> Thymidine + Orthophosphate (R01569, EC 3.1.3.5). Catalysed by 5'-nucleotidase: MELS_0062; 5'/3'-nucleotidase: MELS_0018; 5'-nucleotidase / UDP-sugar diphosphatase: MELS_1727.
* Thymidine <=> Thymine + 2-Deoxy-D-ribose 1-phosphate. Thymidine + Orthophosphate <=> Thymine + 2-Deoxy-D-ribose 1-phosphate (R01570, EC 2.4.2.2). Catalysed by pyrimidine-nucleoside phosphorylase: MELS_2022.
* dTTP => dTMP. dTTP + H2O <=> dTMP + Diphosphate (R11323, EC 3.6.1.-). Catalysed by nucleoside triphosphate pyrophosphatase: MELS_1579.
* UTP => UMP. UTP + H2O <=> UMP + Diphosphate (R00662, EC 3.6.1.-). Catalysed by nucleoside triphosphate pyrophosphatase: MELS_1579.
* UTP => dUTP. UTP + Formate <=> dUTP + CO2 + H2O (R11635, EC 1.1.98.6). Catalysed by ribonucleoside-triphosphate reductase (formate): MELS_1939, MELS_2202.
* CTP => CMP. CTP + H2O <=> CMP + Diphosphate (R00515, EC 3.6.1.-). Catalysed by nucleoside triphosphate pyrophosphatase: MELS_1579.
* Cytosine <=> Cytidine. Cytidine + Orthophosphate <=> Cytosine + alpha-D-Ribose 1-phosphate (R02296, EC 2.4.2.2). Catalysed by pyrimidine-nucleoside phosphorylase: MELS_2022.
* Cytidine => CMP. ATP + Cytidine <=> ADP + CMP (R00513, EC 2.7.1.48). Catalysed by uridine kinase: MELS_1225.
* CMP => Cytidine. CMP + H2O <=> Cytidine + Orthophosphate (R00511, EC 3.1.3.5). Catalysed by 5'-nucleotidase: MELS_0062; 5'/3'-nucleotidase: MELS_0018; 5'-nucleotidase / UDP-sugar diphosphatase: MELS_1727.
* Cytidine => CMP. UTP + Cytidine <=> UDP + CMP (R00516). Catalysed by uridine kinase: MELS_1225.
* CMP <=> CDP. ATP + CMP <=> ADP + CDP (R00512, EC 2.7.4.25). Catalysed by CMP/dCMP kinase: MELS_0944.
* CDP => dCDP. dCDP + Thioredoxin disulfide + H2O <=> Thioredoxin + CDP (R02024, EC 1.17.4.1). Catalysed by ribonucleoside-diphosphate reductase alpha chain: MELS_0902.
* dCMP => Deoxycytidine. dCMP + H2O <=> Deoxycytidine + Orthophosphate (R01664, EC 3.1.3.5). Catalysed by 5'-nucleotidase: MELS_0062; 5'/3'-nucleotidase: MELS_0018; 5'-nucleotidase / UDP-sugar diphosphatase: MELS_1727.
* dCMP <=> dCDP. ATP + dCMP <=> ADP + dCDP (R01665, EC 2.7.4.25). Catalysed by CMP/dCMP kinase: MELS_0944.
* Deoxycytidine => Deoxyuridine. Deoxycytidine + H2O <=> Deoxyuridine + Ammonia (R02485, EC 3.5.4.5). Catalysed by cytidine deaminase: MELS_0017.
* dCTP => dUTP. dCTP + H2O <=> dUTP + Ammonia (R02325, EC 3.5.4.13). Catalysed by dCTP deaminase: MELS_1986.
* Cytidine => CMP. GTP + Cytidine <=> GDP + CMP (R00517, EC 2.7.1.48). Catalysed by uridine kinase: MELS_1225.
* Cytidine => CMP. dATP + Cytidine <=> dADP + CMP (R01548). Catalysed by uridine kinase: MELS_1225.
* Cytidine => Uridine. Cytidine + H2O <=> Uridine + Ammonia (R01878, EC 3.5.4.5). Catalysed by cytidine deaminase: MELS_0017.
* Cytidine => CMP. dGTP + Cytidine <=> dGDP + CMP (R02091). Catalysed by uridine kinase: MELS_1225.
* Cytidine => CMP. dCTP + Cytidine <=> dCDP + CMP (R02371). Catalysed by uridine kinase: MELS_1225.
* Cytidine => CMP. dUTP + Cytidine <=> dUDP + CMP (R02372). Catalysed by uridine kinase: MELS_1225.
* CTP => dCTP. CTP + Formate <=> dCTP + CO2 + H2O (R11636, EC 1.1.98.6). Catalysed by ribonucleoside-triphosphate reductase (formate): MELS_1939, MELS_2202.
* 3'-UMP => Uridine. 3'-UMP + H2O <=> Uridine + Orthophosphate (R01877, EC 3.1.3.6). Catalysed by 5'/3'-nucleotidase: MELS_0018.
* 3'-CMP => Cytidine. 3'-CMP + H2O <=> Cytidine + Orthophosphate (R02370, EC 3.1.3.6). Catalysed by 5'/3'-nucleotidase: MELS_0018.

## Compounds on the reference map, across all species
UDP; DNA; RNA; CMP; CTP; L-Glutamine; UTP; Urea; beta-Alanine; UMP; Uracil; CDP; 5-Phospho-alpha-D-ribose 1-diphosphate; Carbamoyl phosphate; Thymine; Thymidine; 3-Oxopropanoate; dCMP; Orotate; Uridine; (S)-Dihydroorotate; dTDP; dTMP; dUMP; Cytosine; Malonate; 5,6-Dihydrouracil; N-Carbamoyl-L-aspartate; dCTP; dTTP; dUTP; Cytidine; Deoxyuridine; 2-Deoxy-D-ribose 1-phosphate; dCDP; Barbiturate; Deoxycytidine; 3',5'-Cyclic CMP; 3-Hydroxypropanoate; Orotidine 5'-phosphate; Pseudouridine 5'-phosphate; (R)-3-Amino-2-methylpropanoate; dUDP; 3'-UMP; Carbamate; Pseudouridine; Methylmalonate; 2',3'-Cyclic CMP; 2',3'-Cyclic UMP; 5-Methylcytosine; 3-Ureidopropionate; 5-Hydroxymethyldeoxycytidylate; 5-Methylbarbiturate; 3'-CMP; P1,P4-Bis(5'-uridyl) tetraphosphate; 2'-Deoxy-5-hydroxymethylcytidine-5'-diphosphate; 2'-Deoxy-5-hydroxymethylcytidine-5'-triphosphate; 3-Oxo-3-ureidopropanoate; (Z)-3-Ureidoacrylate peracid; (Z)-3-Peroxyaminoacrylate; Aminoacrylate; Ureidoacrylate; 3-Oxo-3-ureidoisobutyrate; (R)-5,6-Dihydrothymine; (R)-3-Ureidoisobutyrate; 3',5'-Cyclic UMP

This pathway is Pyrimidine metabolism - Megasphaera elsdenii.
KEGG pathway med00240
Class: Metabolism > Nucleotide metabolism

## Related pathways
* Pentose phosphate pathway; Arginine biosynthesis; Alanine, aspartate and glutamate metabolism; Valine, leucine and isoleucine degradation; beta-Alanine metabolism
